alpha-Linolenic acid metabolism - Campylobacter hominis
KEGG pathway cha00592
Organism: Campylobacter hominis (Prokaryotes > Bacteria > Campylobacterota > Campylobacter)
Genes are placed on KEGG's reference pathway by orthology. The organism may not use every step.
Class: Metabolism > Lipid metabolism

## Reactions
* Phosphatidylcholine => (9Z,12Z,15Z)-Octadecatrienoic acid. Phosphatidylcholine + H2O <=> 1-Acyl-sn-glycero-3-phosphocholine + (9Z,12Z,15Z)-Octadecatrienoic acid (R07859, EC 3.1.1.4). Catalysed by phospholipase A1/A2: CHAB381_0126.
* Phosphatidylcholine => (9Z,12Z,15Z)-Octadecatrienoic acid. Phosphatidylcholine + H2O <=> 2-Acyl-sn-glycero-3-phosphocholine + (9Z,12Z,15Z)-Octadecatrienoic acid (R07860, EC 3.1.1.32). Catalysed by phospholipase A1/A2: CHAB381_0126.
